Glycolysis in Acetivibrio thermocellus ATCC 27405

Class: Carbohydrate degradation. Proteins placed by automatic annotation (unreviewed entries).

Sub-pathway: D-glyceraldehyde 3-phosphate and glycerone phosphate from D-glucose
Step 3 of 4: diphosphate--fructose-6-phosphate 1-phosphotransferase (EC 2.7.1.90). Genes: pfp (Cthe_0347, A3DCA6)
  beta-D-fructose 6-phosphate + diphosphate = beta-D-fructose 1,6-bisphosphate + phosphate + H(+) [RHEA:13613]
Step 3 of 4: 6-phosphofructokinase (EC 2.7.1.11). Genes: pfkA (Cthe_1261, A3DEW4)
  beta-D-fructose 6-phosphate + ATP = beta-D-fructose 1,6-bisphosphate + ADP + H(+) [RHEA:16109]

Sub-pathway: pyruvate from D-glyceraldehyde 3-phosphate
Step 2 of 5: phosphoglycerate kinase (EC 2.7.2.3). Genes: pgk (Cthe_0138, A3DBQ0)
  (2R)-3-phosphoglycerate + ATP = (2R)-3-phospho-glyceroyl phosphate + ADP [RHEA:14801]
